Pathway: Toll-like receptor signaling pathway - Muntiacus reevesi (Reeves' muntjac)
KEGG pathway mree04620
Organism: Muntiacus reevesi (Reeves' muntjac) (Eukaryotes > Animals > Mammals > Artiodactyla)
Projected from a reference pathway through KEGG orthologs, so not all of it need apply to this organism.
Class: Organismal Systems > Immune system

Interactions and regulation (reference wiring, genes placed by orthology)
- Key: -> activation, -| inhibition, => induced expression, =| repressed expression, --- binding, -+- dissociation, ..> indirect effect, -/- lost interaction, ... state change.
- TLR1 --- TLR2
- TLR2 -> RAC1; the complex of MYD88 + TOLLIP + TIRAP
- RAC1 -> PIK3CD group (PIK3CD, PIK3CB, PIK3CA, PIK3R1, PIK3R3, PIK3R2)
- PIK3CD group -> AKT1/AKT2/AKT3 (indirect effect)
- AKT1/AKT2/AKT3 -> NFKB1/RELA (indirect effect)
- NFKB1/RELA => TNF; IL1B; IL6; IL12A/IL12B; CXCL8; CCL5; 136149455 [CCL4]
- LY96 --- TLR4
- TLR4 -> MYD88; TICAM2
- TICAM2 -> TICAM1
- TICAM1 -> TRAF3; the complex of TRAF6 + RIPK1
- the complex of TRAF6 + RIPK1 -> MAP3K7
- MAP3K7 -> IKBKB; MAP2K3/MAP2K6; MAP2K4/MAP2K7 (phosphorylation)
- IKBKB phosphorylates NFKBIA
- NFKBIA -| NFKB1/RELA
- MAP2K4/MAP2K7 phosphorylates MAPK10/MAPK9/MAPK8
- MAPK10/MAPK9/MAPK8 phosphorylates FOS/JUN
- FOS/JUN => TNF; IL1B; IL6; IL12A/IL12B; CXCL8; CCL5; 136149455 [CCL4]
- MAP2K3/MAP2K6 phosphorylates MAPK13 group (MAPK13, MAPK14, MAPK11, MAPK12)
- MAPK13 group -> FOS/JUN
- TRAF3 -> the complex of TBK1 + IKBKE
- the complex of TBK1 + IKBKE -> IRF7; IRF3 (phosphorylation)
- IRF7 => 136148486 [IFNA] group (136148486 [IFNA], 136148491 [IFNA], 136148502 [IFNA], 136148635 [IFNA]); 136148258 [IFNB] group (136148258 [IFNB], 136148388 [IFNB], 136148420 [IFNB], 136148421 [IFNB], 136148422 [IFNB], 136148695 [IFNB], 136148700 [IFNB])
- IRF3 => CD40; CD80; CD86; 136148258 [IFNB] group; CXCL10; CXCL11; CXCL9
- MYD88 -> the complex of IRAK1 + IRAK4; FADD
- FADD -> CASP8
- the complex of IRAK1 + IRAK4 -> TRAF6
- TRAF6 -> MAP3K7; IRF5
- IRF5 => TNF; IL1B; IL6; IL12A/IL12B; CXCL8; CCL5; 136148486 [IFNA] group; 136148258 [IFNB] group
- IRF5 is linked to 136149455 [CCL4] (relation type not given)
- TLR6 --- TLR2
- CD14 -> TLR4
- the complex of MYD88 + TIRAP -> TRAF6
- TAB1 --- TAB2; MAP3K7
- the complex of IKBKB + CHUK + IKBKG -> NFKB1
- TLR5 -> MYD88
- RIPK1 -| TRAF6
- MAP3K8 -| NFKB1
- MAP3K8 phosphorylates MAP2K1/MAP2K2
- MAP2K1/MAP2K2 phosphorylates MAPK1/MAPK3
- MAPK1/MAPK3 -> FOS/JUN
- TLR9 -> MYD88
- MYD88 -> IRAK1
- TLR3 -> TICAM1
- TLR7/TLR8 --- MYD88
- IRAK4 --- TRAF6
- IRAK4 -> IRAK1 (phosphorylation)
- IRAK1 -> IRF7 (phosphorylation)
- TRAF6 -> IRF7 (phosphorylation)
- SPP1 -> IRF7
- CHUK phosphorylates IRF7
- 136148486 [IFNA] group -> IFNAR1/IFNAR2
- IFNAR1/IFNAR2 -> JAK1; TYK2
- TYK2 -> the complex of IRF9 + STAT2 + STAT1
- the complex of IRF9 + STAT2 + STAT1 => CXCL10; CXCL11
- JAK1 -> the complex of IRF9 + STAT2 + STAT1
- 136148258 [IFNB] group -> IFNAR1/IFNAR2
- STAT1 => CXCL9

Genes
- PIK3CD (136168397): phosphatidylinositol-4,5-bisphosphate 3-kinase catalytic subunit alpha/beta/delta [K00922; EC 2.7.1.153]
- PIK3CB (136173277): phosphatidylinositol-4,5-bisphosphate 3-kinase catalytic subunit alpha/beta/delta [K00922; EC 2.7.1.153]
- PIK3CA (136173768): phosphatidylinositol-4,5-bisphosphate 3-kinase catalytic subunit alpha/beta/delta [K00922; EC 2.7.1.153]
- CTSK (136145964): cathepsin K [K01371; EC 3.4.22.38]
- FADD (136169833): FAS-associated death domain protein [K02373]
- NFKB1 (136148014): nuclear factor NF-kappa-B p105 subunit [K02580]
- PIK3R1 (136146704): phosphoinositide-3-kinase regulatory subunit alpha/beta/delta [K02649]
- PIK3R3 (136152603): phosphoinositide-3-kinase regulatory subunit alpha/beta/delta [K02649]
- PIK3R2 (136155561): phosphoinositide-3-kinase regulatory subunit alpha/beta/delta [K02649]
- RIPK1 (136151941): receptor-interacting serine/threonine-protein kinase 1 [K02861; EC 2.7.11.1]
- TNF (136151437): tumor necrosis factor superfamily, member 2 [K03156]
- CD40 (136159657): tumor necrosis factor receptor superfamily member 5 [K03160]
- TRAF3 (136147082): TNF receptor-associated factor 3 [K03174]
- TRAF6 (136174235): TNF receptor-associated factor 6 [K03175; EC 2.3.2.27]
- MAP2K1 (136172493): mitogen-activated protein kinase kinase 1 [K04368; EC 2.7.12.2]
- MAP2K2 (136155856): mitogen-activated protein kinase kinase 2 [K04369; EC 2.7.12.2]
- MAPK1 (136145840): (RefSeq) mitogen-activated protein kinase 1 isoform X1 [K04371; EC 2.7.11.24]
- MAPK3 (136160648): (RefSeq) mitogen-activated protein kinase 3 [K04371; EC 2.7.11.24]
- FOS (136172015): proto-oncogene protein c-fos [K04379]
- CD14 (136156191): (RefSeq) monocyte differentiation antigen CD14 [K04391]
- RAC1 (136160297): (RefSeq) ras-related C3 botulinum toxin substrate 1 isoform X1 [K04392]
- CASP8 (136164999): caspase 8 [K04398; EC 3.4.22.61]
- TAB1 (136174220): TAK1-binding protein 1 [K04403]
- TAB2 (136165167): TAK1-binding protein 2 [K04404]
- MAP3K8 (136159246): mitogen-activated protein kinase kinase kinase 8 [K04415; EC 2.7.11.25]
- MAP3K7 (136150660): mitogen-activated protein kinase kinase kinase 7 [K04427; EC 2.7.11.25]
- MAP2K4 (136148887): mitogen-activated protein kinase kinase 4 [K04430; EC 2.7.12.2]
- MAP2K7 (136155778): mitogen-activated protein kinase kinase 7 [K04431; EC 2.7.12.2]
- MAP2K3 (136149545): mitogen-activated protein kinase kinase 3 [K04432; EC 2.7.12.2]
- MAP2K6 (136150052): mitogen-activated protein kinase kinase 6 [K04433; EC 2.7.12.2]
- MAPK10 (136152807): mitogen-activated protein kinase 8/9/10 (c-Jun N-terminal kinase) [K04440; EC 2.7.11.24]
- MAPK9 (136155485): mitogen-activated protein kinase 8/9/10 (c-Jun N-terminal kinase) [K04440; EC 2.7.11.24]
- MAPK8 (136159918): mitogen-activated protein kinase 8/9/10 (c-Jun N-terminal kinase) [K04440; EC 2.7.11.24]
- MAPK13 (136151288): p38 MAP kinase [K04441; EC 2.7.11.24]
- MAPK14 (136151773): p38 MAP kinase [K04441; EC 2.7.11.24]
- MAPK11 (136160594): p38 MAP kinase [K04441; EC 2.7.11.24]
- MAPK12 (136175484): p38 MAP kinase [K04441; EC 2.7.11.24]
- JUN (136151139): transcription factor AP-1 [K04448]
- AKT1 (136147120): RAC serine/threonine-protein kinase [K04456; EC 2.7.11.1]
- AKT2 (136161334): RAC serine/threonine-protein kinase [K04456; EC 2.7.11.1]
- AKT3 (136168320): RAC serine/threonine-protein kinase [K04456; EC 2.7.11.1]
- CHUK (136160045): inhibitor of nuclear factor kappa-B kinase subunit alpha [K04467; EC 2.7.11.10]
- IL1B (136162876): interleukin 1 beta [K04519]
- IRF9 (136171436): interferon regulatory factor 9 [K04693]
- MYD88 (136167733): myeloid differentiation primary response protein MyD88 [K04729]
- IRAK1 (136153383): interleukin-1 receptor-associated kinase 1 [K04730; EC 2.7.11.1]
- IRAK4 (136167200): interleukin-1 receptor-associated kinase 4 [K04733; EC 2.7.11.1]
- NFKBIA (136147363): NF-kappa-B inhibitor alpha [K04734]
- RELA (136169741): transcription factor p65 [K04735]
- IFNAR1 (136152546): interferon receptor 1 [K05130]
- IFNAR2 (136152260): interferon receptor 2 [K05131]
- TLR1 (136147860): toll-like receptor 1 [K05398]
- 136157188: lipopolysaccharide-binding protein-like [K05399]
- LBP (136157994): (RefSeq) lipopolysaccharide-binding protein [K05399]
- LY96 (136144975): lymphocyte antigen 96 [K05400]
- TLR3 (136176575): toll-like receptor 3 [K05401]
- TOLLIP (136169866): (RefSeq) toll-interacting protein isoform X1 [K05402]
- TIRAP (136169553): toll-interleukin 1 receptor (TIR) domain-containing adaptor protein [K05403]
- TLR7 (136153422): toll-like receptor 7 [K05404]
- IL6 (136171080): interleukin 6 [K05405]
- IL12A (136173428): interleukin 12A [K05406]
- TICAM2 (136171574): TRIF-related adaptor molecule [K05409]
- TBK1 (136167252): TANK-binding kinase 1 [K05410; EC 2.7.11.10]
- IRF3 (136161546): interferon regulatory factor 3 [K05411]
- CD80 (136173721): CD80 antigen [K05412]
- CD86 (136173136): (RefSeq) T-lymphocyte activation antigen CD86 isoform X1 [K05413]
- 136148486: interferon alpha-1-like [K05414]
- 136148491: interferon alpha-1-like [K05414]
- 136148502: interferon alpha-1-like [K05414]
- 136148635: interferon alpha-1-like [K05414]
- 136148258: interferon beta-2-like [K05415]
- 136148388: interferon beta-2 [K05415]
- 136148420: interferon beta-2-like [K05415]
- 136148421: interferon beta-2-like [K05415]
- 136148422: interferon beta-2-like [K05415]
- 136148695: interferon beta-2-like [K05415]
- 136148700: interferon beta-2-like [K05415]
- CXCL9 (136152992): C-X-C motif chemokine 9 [K05416]
- IL12B (136168636): interleukin 12B [K05425]
- TICAM1 (136155836): toll-like receptor adapter molecule 1 [K05842]
- SPP1 (136147909): secreted phosphoprotein 1 [K06250]
- IKBKB (136176458): inhibitor of nuclear factor kappa-B kinase subunit beta [K07209; EC 2.7.11.10]
- IKBKG (136154009): inhibitor of nuclear factor kappa-B kinase subunit gamma [K07210]
- IKBKE (136169959): inhibitor of nuclear factor kappa-B kinase subunit epsilon [K07211; EC 2.7.11.10]
- IRF5 (136170549): interferon regulatory factor 5 [K09446]
- IRF7 (136169884): interferon regulatory factor 7 [K09447]
- CXCL8 (136152981): interleukin 8 [K10030]
- TLR2 (136145957): (RefSeq) toll-like receptor 2 [K10159]
- TLR4 (136176610): toll-like receptor 4 [K10160]
- TLR9 (136167808): toll-like receptor 9 [K10161]
- TLR5 (136168987): toll-like receptor 5 [K10168]
- TLR6 (136148013): toll-like receptor 6 [K10169]
- TLR8 (136153405): toll-like receptor 8 [K10170]
- JAK1 (136150785): Janus kinase 1 [K11217; EC 2.7.10.2]
- TYK2 (136155722): non-receptor tyrosine-protein kinase TYK2 [K11219; EC 2.7.10.2]
- STAT1 (136165051): signal transducer and activator of transcription 1 [K11220]
- STAT2 (136167326): signal transducer and activator of transcription 2 [K11221]
- CCL5 (136149712): C-C motif chemokine 5 [K12499]
- CXCL10 (136152854): C-X-C motif chemokine 10 [K12671]
- CXCL11 (136153046): C-X-C motif chemokine 11 [K12672]
- 136149455: C-C motif chemokine 4 [K12964]
